L-methionine biosynthesis via de novo pathway in Rhodanobacter fulvus Jip2

Class: Amino-acid biosynthesis. Proteins placed by automatic annotation (unreviewed entries).

Sub-pathway: L-homoserine from L-aspartate
Step 2 of 3: aspartate-semialdehyde dehydrogenase (EC 1.2.1.11). Genes: asd (UU9_15922, I4VK38)
  L-aspartate 4-semialdehyde + phosphate + NADP(+) = 4-phospho-L-aspartate + NADPH + H(+) [RHEA:24284]
Step 3 of 3: homoserine dehydrogenase (EC 1.1.1.3). Genes: thrA (UU9_08767, I4VQT8), UU9_03293 (I4VXA1)
  L-homoserine + NAD(+) = L-aspartate 4-semialdehyde + NADH + H(+) [RHEA:15757]
  L-homoserine + NADP(+) = L-aspartate 4-semialdehyde + NADPH + H(+) [RHEA:15761]

Sub-pathway: L-methionine from L-homocysteine (MetE route)
Step 1 of 1: 5-methyltetrahydropteroyltriglutamate--homocysteine S-methyltransferase (EC 2.1.1.14). Genes: metE (UU9_09412, I4VPV2)
  5-methyltetrahydropteroyltri-L-glutamate + L-homocysteine = tetrahydropteroyltri-L-glutamate + L-methionine [RHEA:21196]

Sub-pathway: L-methionine from L-homocysteine (MetH route)
Step 1 of 1: methionine synthase (EC 2.1.1.13). Genes: UU9_00757 (I4W088)
  (6S)-5-methyl-5,6,7,8-tetrahydrofolate + L-homocysteine = (6S)-5,6,7,8-tetrahydrofolate + L-methionine [RHEA:11172]

Not placed at a step:
Other members. Genes: UU9_04467 (I4VVZ7)
